Organism: Manihot esculenta

Inferred computationally, by protein orthology, from the curated rice pathway; names of forms and residue numbers follow that pathway's proteins.

Steps, following the curated links (steps without a link are placed after those that make their inputs):

Step 1: G3P from DHAP
Inputs: DHAP + H+ + NAD(P)H
Outputs: G3P + NAD(P)+
Takes place in: cytosol
Where:
  DHAP = glycerone phosphate(2-)
  G3P = sn-glycerol 3-phosphate(2-)

Step 2: Synthesis of 1-acyl-sn-glycerol-3-phosphate
Inputs: G3P + acyl-CoA
Outputs: 1-acyl LPA + CoA-SH
Takes place in: cytosol
Catalysed by: Homologues of Glycerol-3-phosphate-O-acyltransferase [endoplasmic reticulum membrane], glycerol-3-phosphate O-acyltransferase activity (EC 2.3.1.15)
Where:
  1-acyl LPA = 1-acyl-sn-glycerol 3-phosphate
  CoA-SH = coenzyme A(4-)
  Homologues of Glycerol-3-phosphate-O-acyltransferase = any of LOC110613989, LOC110626776

Step 3: Synthesis of phosphatidic acid
Inputs: 1-acyl LPA + acyl-CoA
Outputs: PA + CoA-SH
Takes place in: cytosol
Catalysed by: Homologues of 1-acylglycerol-3-phosphate acyltransferase [endoplasmic reticulum membrane], 1-acylglycerol-3-phosphate O-acyltransferase activity (EC 2.3.1.51)
Where:
  PA = phosphatidate(2-)
  Homologues of 1-acylglycerol-3-phosphate acyltransferase = any of LOC110621013, LOC110617056, LOC110622983
Followed by: step 4

Step 4: CDP-DAG synthesis
Inputs: CTP [cytosol] + PA [cytosol]
Outputs: CDP-DAG [endoplasmic reticulum membrane] + PPi [cytosol]
Catalysed by: Homologues of phosphatidate cytidylyltransferase [endoplasmic reticulum membrane], phosphatidate cytidylyltransferase activity (EC 2.7.7.41)
Where:
  CDP-DAG = CDP-diacylglycerol(2-)
  Homologues of phosphatidate cytidylyltransferase = any of LOC110600942, LOC110610298, LOC110609380
Followed by: step 5
Leads on, in another pathway, to: CDP-diacylglycerol+glycerol-3-phosphate-->phosphatidylglycerol phosphate+CMP

Step 5: Synthesis of phosphatidylserine
Inputs: L-Ser [cytosol] + CDP-DAG [endoplasmic reticulum membrane]
Outputs: CMP [cytosol] + PS [endoplasmic reticulum membrane]
Catalysed by: Homologues of CDP-DAG-serine O-phosphatidyltransferase [endoplasmic reticulum membrane], CDP-diacylglycerol-serine O-phosphatidyltransferase activity (EC 2.7.8.8)
Where:
  L-Ser = L-serine zwitterion
  CMP = cytidine 5'-monophosphate(2-)
  PS = 3-sn-phosphatidyl-L-serine
  Homologues of CDP-DAG-serine O-phosphatidyltransferase = any of LOC110617268, LOC110600004

Step 6: Decarboxylation of phosphatidylserine
Inputs: PS [mitochondrial inner membrane]
Outputs: PE [mitochondrial inner membrane] + CO2 [mitochondrial matrix]
Catalysed by: Phosphatidylserine decarboxylase [mitochondrial inner membrane], phosphatidylserine decarboxylase activity (EC 4.1.1.65)
Where:
  PE = phosphatidylethanolamine zwitterion
  Phosphatidylserine decarboxylase = any of LOC110629162, Homologues of Phosphatidylserine decarboxylase
  Homologues of Phosphatidylserine decarboxylase = any of LOC110624825, LOC110619699

Step 7: Synthesis of 1-acyl-sn-glycerol-3-phosphate
Inputs: acyl-CoA [chloroplast stroma] + G3P [chloroplast stroma]
Outputs: 1-acyl-sn-glycerol-3-phosphate [chloroplast envelope] + CoA-SH [chloroplast stroma]
Catalysed by: LOC110605068 [chloroplast stroma], glycerol-3-phosphate O-acyltransferase activity (EC 2.3.1.15)

Step 8: Synthesis of phosphatidic acid
Inputs: 1-acyl-sn-glycerol-3-phosphate [chloroplast envelope] + acyl-CoA [chloroplast stroma]
Outputs: PA [chloroplast envelope] + CoA-SH [chloroplast stroma]
Catalysed by: 1-acylglycerol-3-phosphate O-acyltransferase [chloroplast envelope], 1-acylglycerol-3-phosphate O-acyltransferase activity (EC 2.3.1.51)
Where:
  1-acylglycerol-3-phosphate O-acyltransferase = any of LOC110631190, Homologues of 1-acylglycerol-3-phosphate acyltransferase

Step 9: DHAP from G3P
Inputs: G3P + NAD(P)+
Outputs: DHAP + H+ + NAD(P)H
Takes place in: cytosol
Catalysed by: Glycerol-3-phosphate dehydrogenase, glycerol-3-phosphate dehydrogenase [NAD(P)+] activity (EC 1.1.1.94)
Where:
  Glycerol-3-phosphate dehydrogenase = any of LOC110601750, Homologues of Glycerol-3-phosphate dehydrogenase
  Homologues of Glycerol-3-phosphate dehydrogenase = any of LOC110621924, LOC110625734, LOC110621100

Participating genes (22): LOC110600004, LOC110600942, LOC110601750, LOC110601899, LOC110605068, LOC110606362, LOC110609380, LOC110610298, LOC110613989, LOC110614480, LOC110617056, LOC110617268, LOC110619699, LOC110621013, LOC110621100, LOC110621924, LOC110622983, LOC110624825, LOC110625734, LOC110626776, LOC110629162, LOC110631190

Name of the pathway: Phospholipid biosynthesis I
Plant Reactome R-MES-1119402; GO: phospholipid biosynthetic process (GO:0008654)

Parent pathway: Fatty acid and lipid metabolism